A KEGG organism pathway
Organism: Pontibacter korlensis (Prokaryotes > Bacteria > Bacteroidota > Pontibacter)
The steps and any description are KEGG's general ones. This genome's genes are matched to them by orthology.

[Genes]
* PKOR_13865: glycosyl transferase family 1 [K03208]
* PKOR_00700: hypothetical protein [K03818; EC 2.3.1.-]
* PKOR_00705: transferase [K03818; EC 2.3.1.-]
* PKOR_13855: acetyltransferase [K03818; EC 2.3.1.-]
* PKOR_15400: transferase [K03819; EC 2.3.1.-]
* PKOR_13375: alginate O-acetyltransferase [K19294]
* PKOR_14770: family 2 glycosyl transferase [K11936; EC 2.4.1.-]
* PKOR_02410: serine acetyltransferase [K00640; EC 2.3.1.30]

The pathway described above: Exopolysaccharide biosynthesis - Pontibacter korlensis
KEGG pathway pko00543
Class: Metabolism > Glycan biosynthesis and metabolism
